# Lipid metabolism > fatty acid biosynthesis > citrate shuttle > ATP-dependent citrate lyase heterodimer > alpha chain

Organism: Digitaria exilis
Source: MapMan bin assignment (PLAZA 5.0)

Genes assigned to this bin (4):
Dexi8B01G0016180 Dexi3A01G0032640 Dexi8A01G0017960 Dexi3B01G0034160

Identifier: 5.1.1.2.1
Parent bin: Lipid metabolism > fatty acid biosynthesis > citrate shuttle > ATP-dependent citrate lyase heterodimer
